Clusters of the STRING functional association network
Organism: Meyerozyma guilliermondii ATCC 6260

Processing of Intronless Pre-mRNAs, and mRNA surveillance pathway: PGUG_00221, PGUG_00236, PGUG_00561, PGUG_00840, PGUG_00876, PGUG_00985, PGUG_01037, PGUG_01038, PGUG_01071, PGUG_01165, PGUG_01624, PGUG_01657, PGUG_01669, PGUG_01752, PGUG_02114, PGUG_02133, PGUG_02275, PGUG_02319, PGUG_02442, PGUG_03086, PGUG_03097, PGUG_03385, PGUG_03402, PGUG_03483, CLP1, PGUG_03660, PGUG_04180, PGUG_04247, PGUG_04426, PGUG_04580, PGUG_04654, PGUG_04895, PGUG_05052, PGUG_05250, PGUG_05272, PGUG_05356, PGUG_05712
mRNA cleavage factor complex, and Processing of Intronless Pre-mRNAs: PGUG_00221, PGUG_00876, PGUG_00985, PGUG_01037, PGUG_01038, PGUG_01071, PGUG_01657, PGUG_02275, PGUG_02319, PGUG_02442, PGUG_03097, PGUG_03402, PGUG_03483, CLP1, PGUG_03660, PGUG_04180, PGUG_04580, PGUG_04654, PGUG_05250, PGUG_05272
mRNA polyadenylation, and Processing of Intronless Pre-mRNAs: PGUG_00985, PGUG_01071, PGUG_01657, PGUG_02275, PGUG_02319, PGUG_02442, PGUG_03097, PGUG_03402, PGUG_03483, PGUG_04180, PGUG_04580, PGUG_05250
Processing of Intronless Pre-mRNAs: PGUG_00985, PGUG_01071, PGUG_02275, PGUG_02319, PGUG_02442, PGUG_04180, PGUG_04580
Mixed, incl. Establishment of Sister Chromatid Cohesion, and Condensin complex: PGUG_00161, PGUG_00275, PGUG_00276, PGUG_00290, PGUG_00431, PGUG_00662, PGUG_01898, PGUG_02129, PGUG_02183, PGUG_02184, PGUG_02337, PGUG_02448, PGUG_02501, PGUG_03024, PGUG_03130, PGUG_03889, PGUG_03969, PGUG_04472, PGUG_04566, PGUG_04663, PGUG_04920, PGUG_04982, PGUG_05398, PGUG_05723
Establishment of Sister Chromatid Cohesion, and Condensin complex: PGUG_00275, PGUG_00276, PGUG_00290, PGUG_00431, PGUG_00662, PGUG_02183, PGUG_02184, PGUG_02337, PGUG_02448, PGUG_03130, PGUG_04472, PGUG_04663, PGUG_04920, PGUG_04982, PGUG_05398, PGUG_05723
Pcf11, CID domain, and Suppressor of forked: PGUG_00876, PGUG_01037, CLP1, PGUG_03660, PGUG_05272
Establishment of Sister Chromatid Cohesion: PGUG_00275, PGUG_00276, PGUG_00290, PGUG_02448, PGUG_03130, PGUG_04472, PGUG_04663, PGUG_04920, PGUG_04982, PGUG_05723
RNA Polymerase II Transcription Termination, and DNA2/NAM7-like helicase: PGUG_00236, PGUG_00561, PGUG_00840, PGUG_01624, PGUG_01752, PGUG_02114, PGUG_02133, PGUG_03385, PGUG_04247, PGUG_04895, PGUG_05052, PGUG_05356, PGUG_05712
Mixed, incl. PWI domain, and MIF4G domain: PGUG_00840, PGUG_01752, PGUG_02133, PGUG_04895, PGUG_05052, PGUG_05712
THO complex, and SAP domain superfamily: PGUG_00561, PGUG_02114, PGUG_03385, PGUG_04247, PGUG_05356
Cohesin complex: PGUG_00290, PGUG_04472, PGUG_04663, PGUG_04982, PGUG_05723
Regulation of mRNA processing, and Peptidyl-tyrosine modification: PGUG_00440, PGUG_00587, PGUG_01514, PGUG_01728, PGUG_02022, PGUG_02675, PGUG_03603, PGUG_04213, PGUG_04281, PGUG_04978, PGUG_05305
Regulation of mRNA processing, and RNA recognition motif. (a.k.a. RRM, RBD, or RNP domain): PGUG_00587, PGUG_01514, PGUG_01728, PGUG_02675, PGUG_03603, PGUG_04978
NatA complex, and NatB complex: PGUG_02727, PGUG_02959, PGUG_03392, PGUG_03819, PGUG_05486
Nuclear pore, and Nuclear Envelope (NE) Reassembly: PGUG_00176, PGUG_00202, PGUG_00277, DBP5, PGUG_00648, PGUG_00868, PGUG_00959, PGUG_01030, PGUG_01046, PGUG_01152, PGUG_01186, PGUG_01229, PGUG_01235, PGUG_01236, PGUG_01276, PGUG_01449, PGUG_01554, PGUG_01572, PGUG_01784, PGUG_01916, PGUG_01968, PGUG_02279, PGUG_02339, PGUG_02340, PGUG_02541, PGUG_02542, PGUG_02592, SEC13, PGUG_02710, PGUG_02784, PGUG_02890, PGUG_02900, PGUG_02932, PGUG_03138, PGUG_03183, PGUG_03508, PGUG_03726, PGUG_03821, PGUG_04037, PGUG_04233, PGUG_04537, PGUG_04577, PGUG_04628, PGUG_04705, PGUG_04969, PGUG_05028, PGUG_05142, PGUG_05143, PGUG_05336, PGUG_05444, PGUG_05738, PGUG_05739, PGUG_05872
Mixed, incl. SUMOylation of SUMOylation proteins, and Nucleocytoplasmic carrier activity: PGUG_00176, PGUG_00202, PGUG_00277, DBP5, PGUG_00648, PGUG_00868, PGUG_00959, PGUG_01030, PGUG_01046, PGUG_01152, PGUG_01186, PGUG_01229, PGUG_01235, PGUG_01236, PGUG_01449, PGUG_01554, PGUG_01572, PGUG_01784, PGUG_01916, PGUG_01968, PGUG_02279, PGUG_02339, PGUG_02340, PGUG_02541, PGUG_02542, PGUG_02592, SEC13, PGUG_02784, PGUG_02900, PGUG_03138, PGUG_03508, PGUG_03726, PGUG_03821, PGUG_04037, PGUG_04537, PGUG_04628, PGUG_04969, PGUG_05028, PGUG_05142, PGUG_05143, PGUG_05336, PGUG_05444, PGUG_05738, PGUG_05739, PGUG_05872
SUMOylation of SUMOylation proteins, and Nucleocytoplasmic carrier activity: PGUG_00176, PGUG_00202, PGUG_00277, DBP5, PGUG_00648, PGUG_00868, PGUG_00959, PGUG_01030, PGUG_01046, PGUG_01152, PGUG_01186, PGUG_01229, PGUG_01235, PGUG_01236, PGUG_01449, PGUG_01554, PGUG_01572, PGUG_01784, PGUG_01916, PGUG_02279, PGUG_02339, PGUG_02340, PGUG_02541, PGUG_02542, PGUG_02592, SEC13, PGUG_02784, PGUG_02900, PGUG_03138, PGUG_03508, PGUG_03726, PGUG_03821, PGUG_04037, PGUG_04537, PGUG_04628, PGUG_04969, PGUG_05028, PGUG_05336, PGUG_05444, PGUG_05872
SUMOylation of SUMOylation proteins, and Nuclear transport factor 2 domain: PGUG_00176, PGUG_00202, PGUG_00277, DBP5, PGUG_00648, PGUG_00868, PGUG_00959, PGUG_01030, PGUG_01046, PGUG_01186, PGUG_01229, PGUG_01235, PGUG_01236, PGUG_01449, PGUG_01572, PGUG_01784, PGUG_01916, PGUG_02279, PGUG_02339, PGUG_02340, PGUG_02541, PGUG_02542, PGUG_02592, SEC13, PGUG_02900, PGUG_03138, PGUG_03508, PGUG_03726, PGUG_03821, PGUG_04037, PGUG_04537, PGUG_04969, PGUG_05028, PGUG_05336, PGUG_05444
Transport of the SLBP independent Mature mRNA, and Nuclear Envelope Breakdown: PGUG_00176, PGUG_00277, DBP5, PGUG_00868, PGUG_00959, PGUG_01030, PGUG_01046, PGUG_01186, PGUG_01229, PGUG_01235, PGUG_01236, PGUG_01449, PGUG_01572, PGUG_02592, SEC13, PGUG_03508, PGUG_03726, PGUG_03821, PGUG_04037, PGUG_04537, PGUG_04969, PGUG_05028, PGUG_05336, PGUG_05444
Nuclear pore: PGUG_00176, PGUG_00277, PGUG_00868, PGUG_00959, PGUG_01030, PGUG_01046, PGUG_01229, PGUG_01572, PGUG_02592, SEC13, PGUG_03508, PGUG_03726, PGUG_03821, PGUG_04037, PGUG_04537, PGUG_04969, PGUG_05028, PGUG_05336, PGUG_05444
Nuclear pore outer ring, and Protein localization to nuclear envelope: PGUG_00868, PGUG_01030, PGUG_01046, PGUG_01229, PGUG_01572, PGUG_02592, SEC13, PGUG_03726, PGUG_04537, PGUG_05336, PGUG_05444
Nuclear pore outer ring: PGUG_00868, SEC13, PGUG_03726, PGUG_04537, PGUG_05336
Mixed, incl. Nuclear pore cytoplasmic filaments, and Regulation of RNA export from nucleus: PGUG_00176, PGUG_00277, PGUG_00959, PGUG_03508, PGUG_03821, PGUG_05028
Mixed, incl. Exportin-1/5, and SUMOylation of nuclear envelope proteins: PGUG_00202, PGUG_00648, PGUG_02279, PGUG_02541, PGUG_02542
Nuclear pore transmembrane ring, and Nuclear migration involved in conjugation with cellular fusion: PGUG_01276, PGUG_02710, PGUG_02932, PGUG_03183, PGUG_04577
Nuclear import signal receptor activity, and deSUMOylase activity: PGUG_00088, PGUG_00285, PGUG_00947, PGUG_01015, PGUG_01352, PGUG_01568, PGUG_02072, PGUG_02073, PGUG_04069, PGUG_04532, PGUG_05330, PGUG_05883, PGUG_05884, PGUG_05885
Importin beta family, and deSUMOylase activity: PGUG_00088, PGUG_00285, PGUG_01015, PGUG_04532, PGUG_05330, PGUG_05883, PGUG_05884, PGUG_05885
Condensin complex: PGUG_00431, PGUG_00662, PGUG_02183, PGUG_02337, PGUG_05398
Importin-beta, N-terminal domain: PGUG_00947, PGUG_01352, PGUG_01568, PGUG_02073, PGUG_04069
P-body, and poly(A)-specific ribonuclease activity: PGUG_00203, PAN2, PGUG_00304, PGUG_00340, PGUG_00529, PGUG_00668, LSM1, PGUG_00977, PGUG_01031, PGUG_01050, PAN3, PGUG_01150, PGUG_01284, PGUG_01290, PGUG_01335, PGUG_01692, PGUG_01719, PGUG_01953, PGUG_02842, DHH1, PGUG_03211, PGUG_03778, PGUG_04013, PGUG_04019, PGUG_04838, PGUG_04933, PGUG_05242, PGUG_05489, PGUG_05496, PGUG_05499
CCR4-NOT complex, and poly(A)-specific ribonuclease activity: PGUG_00203, PAN2, PGUG_00304, PGUG_00529, PGUG_00668, PAN3, PGUG_01284, PGUG_01290, PGUG_01692, PGUG_01719, PGUG_02842, PGUG_03211, PGUG_04013, PGUG_04019, PGUG_04933
CCR4-NOT complex: PGUG_00203, PGUG_00304, PGUG_00529, PGUG_01284, PGUG_01290, PGUG_02842, PGUG_03211, PGUG_04013, PGUG_04019, PGUG_04933
CCR4-NOT complex: PGUG_00203, PGUG_00304, PGUG_01284, PGUG_02842, PGUG_04019
mRNA decay by 5 to 3 exoribonuclease, and NUDIX domain: PGUG_00340, LSM1, PGUG_00977, PGUG_01031, PGUG_01050, PGUG_01150, PGUG_01335, PGUG_01953, DHH1, PGUG_03778, PGUG_04838, PGUG_05489, PGUG_05496, PGUG_05499
mRNA decay by 5 to 3 exoribonuclease, and Eukaryotic initiation factor 4G binding: PGUG_00340, LSM1, PGUG_01031, PGUG_01050, PGUG_01953, DHH1, PGUG_03778, PGUG_05489
Mixed, incl. RAI1-like family, and TRAMP complex: PGUG_00146, PGUG_00300, PGUG_01100, PGUG_01227, PGUG_01440, PGUG_01578, PGUG_01757, PGUG_01849, PGUG_02149, PGUG_03382, PGUG_03396, PGUG_05901, PGUG_05902
Mixed, incl. TRAMP complex, and Protein domain specific binding: PGUG_00300, PGUG_01440, PGUG_01578, PGUG_01757, PGUG_02149, PGUG_03382, PGUG_03396
RAI1-like family, and Xrn1, N-terminal: PGUG_00146, PGUG_01100, PGUG_01227, PGUG_01849, PGUG_05902
Mixed, incl. TRC complex, and Protein insertion into ER membrane: PGUG_00978, PGUG_01608, GET2, PGUG_01961, PGUG_01963, GET1, PGUG_02150, PGUG_02331, GET3, PGUG_02878, PGUG_02950, PGUG_02974, PGUG_03137, PGUG_05200, PGUG_05201, PGUG_05235, PGUG_05236, PGUG_05481, PGUG_05482, PGUG_05483, PGUG_05484, PGUG_05613, PGUG_05832
